# Cell wall organisation > cell wall proteins > hydroxyproline-rich glycoprotein activities

Organism: Salvia bowleyana
Source: MapMan bin assignment (PLAZA 5.0)

Cell wall organisation > cell wall proteins > hydroxyproline-rich glycoprotein activities > arabinogalactan-protein activities (40):
SalBow5G4108, SalBow6G1483, SalBow4G2551, SalBow6G4219, SalBow5G0409, SalBow8G5109, SalBow7G1872, SalBow4G1483, SalBow6G6224, SalBow5G2557, SalBow5G4003, SalBow5G1327, SalBow6G0549, SalBow4G0146, SalBow5G4739, SalBow4G2433, SalBow4G3097, SalBow3G2885, SalBow5G4764, SalBow3G3379, SalBow8G1568, SalBow1G6051, SalBow2G2620, SalBow3G3361, SalBow4G3230,
SalBow2G1947, SalBow3G2808, SalBow4G0134, SalBow2G2732, SalBow5G1512, SalBow5G3404, SalBow8G5228, SalBow7G2656, SalBow2G0212, SalBow6G2319, SalBow2G1499, SalBow6G1789, SalBow3G2904, SalBow7G0021, SalBow3G1550

Cell wall organisation > cell wall proteins > hydroxyproline-rich glycoprotein activities > extensin activities (8):
SalBow2G0243, SalBow4G0461, SalBow6G1111, SalBow6G6828, SalBow7G0860, SalBow7G3860, SalBow8G0066, SalBow8G2900

Identifier: 21.4.1
Parent bin: Cell wall organisation > cell wall proteins
Child terms with annotated genes: Cell wall organisation > cell wall proteins > hydroxyproline-rich glycoprotein activities > arabinogalactan-protein activities (40); Cell wall organisation > cell wall proteins > hydroxyproline-rich glycoprotein activities > extensin activities (8)
